Redox homeostasis > glutathione-based redox regulation > glutathione biosynthesis > glutathione synthetase (GS)
Lupinus albus, MapMan bin assignment (PLAZA 5.0)

Identifier: 10.3.1.2
Parent bin: Redox homeostasis > glutathione-based redox regulation > glutathione biosynthesis

Genes assigned to this bin (3):
- Lalb_Chr15g0077051
- Lalb_Chr15g0077061
- Lalb_Chr18g0045501
